Xylan degradation in Fusarium graminearum PH-1

Class: Glycan degradation. Proteins placed by automatic annotation (unreviewed entries).

Other members. Genes: FGRAMPH1_01T08857 (I1RUT8), FGRAMPH1_01T04781 (A0A098D6W9)
